Spermidine biosynthesis in Halomonas eurihalina

Class: Amine and polyamine biosynthesis. Proteins placed by automatic annotation (unreviewed entries).

Sub-pathway: spermidine from putrescine
Step 1 of 1: spermidine synthase (EC 2.5.1.16). Genes: speE (FZZ93_12630, A0A5D9CWH9)
  S-adenosyl 3-(methylsulfanyl)propylamine + putrescine = S-methyl-5'-thioadenosine + spermidine + H(+) [RHEA:12721]
